Biosynthesis of various plant secondary metabolites - Pseudomonas alvandae SWRI17
KEGG pathway palv00999
Organism: Pseudomonas alvandae SWRI17 (Prokaryotes > Bacteria > other Gammaproteobacteria > Pseudomonas)
Genes are placed on KEGG's reference pathway by orthology. The organism may not use every step.
Class: Metabolism > Biosynthesis of other secondary metabolites

## Reactions
  L-Methionine => S-Adenosyl-L-methionine. Orthophosphate + Diphosphate + S-Adenosyl-L-methionine <=> ATP + L-Methionine + H2O (R00177, EC 2.5.1.6). Catalysed by S-adenosylmethionine synthetase: metK (KSS97_27070).
  cis-beta-D-Glucosyl-2-hydroxycinnamate => cis-2-Hydroxycinnamate. cis-beta-D-Glucosyl-2-hydroxycinnamate + H2O <=> cis-2-Hydroxycinnamate + D-Glucose (R04998, EC 3.2.1.21). Catalysed by beta-glucosidase: bglX (KSS97_22080).
  3-Dehydroshikimate => 3,5-Dehydroshikimate. 3-Dehydroshikimate + NADP+ <=> 3,5-Dehydroshikimate + NADPH + H+ (R12885, EC 1.1.1.25). Catalysed by shikimate dehydrogenase: aroE (KSS97_01280).
